Path2Models BMID000000140496: Citrate cycle (TCA cycle)
Organism: Ciona intestinalis
26 reactions and 27 genes.
The model assigns no subsystems; reactions are grouped by the KEGG pathway of their KEGG reaction, so a group may be only a fragment of its pathway. Arrows are two-way because the pipeline did not curate directions.

reaction | equation | compartment | EC | gene rule | PMID
MNXR5404_i: oxalosuccinate carboxy-lyase (2-oxoglutarate-forming) | H(+) + oxalatosuccinate(3-) <=> CO(2) + 2-oxoglutarate | intracellular | 1.1.1.41, 1.1.1.42, 4.1.1.- | LOC100175603 or LOC100184016 or LOC100177499 or LOC100181307 or LOC100186950 | -
MNXR59171_i: R00621 | 2 H(+) + 2-oxoglutarate + Thiamine diphosphate <=> CO(2) + 3-Carboxy-1-hydroxypropyl-ThPP | intracellular | 1.2.4.2 | LOC100177680 | -
MNXR59473_i: R03316 | [Dihydrolipoyllysine-residue succinyltransferase] S-succinyldihydrolipoyllysine + Thiamine diphosphate <=> 3-Carboxy-1-hydroxypropyl-ThPP + Enzyme N6-(lipoyl)lysine | intracellular | 1.2.4.2 | LOC100177680 | -
MNXR59470_i: R03270 | H(+) + [Dihydrolipoyllysine-residue acetyltransferase] S-acetyldihydrolipoyllysine + Thiamine diphosphate <=> 2-Hydroxyethyl-ThPP + Enzyme N6-(lipoyl)lysine | intracellular | 1.2.4.1 | LOC100181861 or LOC100184477 | -
MNXR59103_i: pyruvate:thiamin diphosphate acetaldehydetransferase (decarboxylating) | H(+) + H(+) + pyruvate + Thiamine diphosphate <=> CO(2) + 2-Hydroxyethyl-ThPP | intracellular | 1.2.4.1, 2.2.1.6, 4.1.1.1 | LOC100181861 or LOC100184477 | -
MNXR55831_i: GTP:oxaloacetate carboxy-lyase (adding GTP;phosphoenolpyruvate-forming) | H(+) + oxaloacetate + GTP <=> CO(2) + GDP(2-) + phosphoenolpyruvate | intracellular | 4.1.1.32 | LOC100177066 | -
MNXR57656_i: ITP:oxaloacetate carboxy-lyase (adding ITP; phosphoenolpyruvate-forming) | H(+) + CO(2) + phosphoenolpyruvate + IDP <=> ITP(3-) + oxaloacetate | intracellular | 4.1.1.32, 4.1.1.49 | LOC100177066 | -
MNXR59181_i: Succinate:CoA ligase (IDP-forming) | H(+) + phosphate + IDP + succinyl-CoA(5-) <=> CoA + succinate(2-) + ITP(3-) | intracellular | 6.2.1.4 | LOC100175858 or LOC100180260 or LOC100184967 | -
MNXR4958_i: Succinate:CoA ligase (ADP-forming) | ADP + phosphate + succinyl-CoA(5-) <=> CoA + succinate(2-) + ATP | intracellular | 6.2.1.4, 6.2.1.5 | LOC100175858 or LOC100180260 or LOC100184967 | -
MNXR55927_i: Succinate:CoA ligase (GDP-forming) | H(+) + CoA + succinate(2-) + GTP <=> GDP(2-) + phosphate + succinyl-CoA(5-) | intracellular | 6.2.1.4 | LOC100175858 or LOC100180260 or LOC100184967 | -
MNXR15076_i: succinyl-CoA:enzyme N6-(dihydrolipoyl)lysine S-succinyltransferase | dihydrolipoylprotein + succinyl-CoA(5-) <=> CoA + [Dihydrolipoyllysine-residue succinyltransferase] S-succinyldihydrolipoyllysine | intracellular | 2.3.1.61 | LOC100175390 or LOC100177680 or LOC100180742 | -
MNXR3972_i: 2-oxoglutarate:ferredoxin oxidoreductase (decarboxylating) | 2 H(+) + CO(2) + 2 reduced ferredoxin + succinyl-CoA(5-) <=> CoA + 2 oxidized ferredoxin + 2-oxoglutarate | intracellular | 1.2.7.3 | LOC100175390 or LOC100177680 or LOC100180742 | -
MNXR31728_i: Isocitrate:NAD+ oxidoreductase (decarboxylating) | NAD(+) + isocitrate(3-) <=> NADH(2-) + CO(2) + 2-oxoglutarate | intracellular | 1.1.1.286, 1.1.1.41 | LOC100177499 or LOC100181307 or LOC100186950 or LOC100175603 or LOC100184016 | -
MNXR56605_i: pyruvate:ferredoxin 2-oxidoreductase (CoA-acetylating) | H(+) + CO(2) + reduced ferredoxin + acetyl-CoA(4-) <=> CoA + oxidized ferredoxin + pyruvate | intracellular | 1.2.7.-, 1.2.7.1 | LOC100176043 or LOC100179052 or LOC100180742 or LOC100181861 or LOC100184477 | -
MNXR4112_i: Pyruvate:carbon-dioxide ligase (ADP-forming) | pyruvate + ATP + bicarbonate <=> H(+) + oxaloacetate + ADP + phosphate | intracellular | 6.4.1.1 | LOC100181512 | -
MNXR389_i: acetyl-CoA:oxaloacetate C-acetyltransferase [(pro-S)-carboxymethyl-forming, ADP-phosphorylating] | CoA + citrate + ATP <=> acetyl-CoA(4-) + oxaloacetate + ADP + phosphate | intracellular | 2.3.3.8, 4.1.3.6 | acl | -
MNXR15075_i: acetyl-CoA:enzyme N6-(dihydrolipoyl)lysine S-acetyltransferase | dihydrolipoylprotein + acetyl-CoA(4-) <=> CoA + [Dihydrolipoyllysine-residue acetyltransferase] S-acetyldihydrolipoyllysine | intracellular | 2.3.1.12 | LOC100176043 | -
MNXR1298_i: acetyl-CoA:oxaloacetate C-acetyltransferase (thioester-hydrolysing) | H2O + acetyl-CoA(4-) + oxaloacetate <=> H(+) + CoA + citrate | intracellular | 2.3.3.1, 2.3.3.3, 4.1.3.7 | acl or 100177481 | -
MNXR443_i: citrate hydro-lyase (cis-aconitate-forming) | H2O + cis-aconitate(3-) <=> citrate | intracellular | 4.2.1.3, 4.2.1.4 | LOC100185035 or LOC100186938 | -
MNXR3464_i: (S)-malate:NAD+ oxidoreductase | H(+) + NADH(2-) + oxaloacetate <=> NAD(+) + (S)-malate | intracellular | 1.1.1.299, 1.1.1.37, 1.1.1.38 | LOC100178529 or LOC100187217 | -
MNXR2338_i: (S)-malate hydro-lyase (fumarate-forming) | H2O + fumarate(2-) <=> (S)-malate | intracellular | 4.2.1.2 | LOC100186623 | -
MNXR60456_i: enzyme N6-(dihydrolipoyl)lysine:NAD+ oxidoreductase | H(+) + NADH(2-) + Enzyme N6-(lipoyl)lysine <=> dihydrolipoylprotein + NAD(+) | intracellular | 1.8.1.4 | LOC100180742 or LOC100175390 or LOC100177680 | -
MNXR4383_i: ATP:oxaloacetate carboxy-lyase (transphosphorylating;phosphoenolpyruvate-forming) | CO(2) + ADP + phosphoenolpyruvate <=> ATP + oxaloacetate | intracellular | 4.1.1.49 | LOC100177066 | -
MNXR35686_i: Succinate:ubiquinone oxidoreductase | succinate(2-) + Ubiquinone <=> Ubiquinol + fumarate(2-) | intracellular | 1.3.5.1 | LOC100180725 or LOC100181830 or LOC100183000 | -
MNXR35657_i: Isocitrate:NADP+ oxidoreductase | H(+) + oxalatosuccinate(3-) + NADPH <=> NADP(+) + isocitrate(3-) | intracellular | 1.1.1.42 | LOC100175603 or LOC100184016 or LOC100177499 or LOC100181307 or LOC100186950 | -
MNXR30609_i: isocitrate hydro-lyase (cis-aconitate-forming) | H2O + cis-aconitate(3-) <=> isocitrate(3-) | intracellular | 4.2.1.3 | LOC100185035 or LOC100186938 | -

Genes: LOC100181861, LOC100184477, LOC100176043, LOC100180742, LOC100175390, LOC100177680, LOC100177066, LOC100175858, LOC100180260, LOC100184967, LOC100175603, LOC100184016, LOC100177499, LOC100181307, LOC100186950, acl, LOC100180725, LOC100181830, LOC100183000, LOC100186623, LOC100185035, LOC100186938, LOC100178529, LOC100187217, LOC100181512, LOC100179052, 100177481